Pathway: Lysine biosynthesis - Bacillus xiamenensis
KEGG pathway bxi00300
Organism: Bacillus xiamenensis (Prokaryotes > Bacteria > Bacilli > Bacillus)
The steps and any description are KEGG's general ones. This genome's genes are matched to them by orthology.
Class: Metabolism > Amino acid metabolism

Lysine biosynthesis, acetyl-DAP pathway, aspartate => lysine (module M00525, complete in this genome):
(1) L-Aspartate => 4-Phospho-L-aspartate. ATP + L-Aspartate <=> ADP + 4-Phospho-L-aspartate (R00480, EC 2.7.2.4). Catalysed by aspartate kinase: BK049_00175, BK049_06075, BK049_14470.
(2) 4-Phospho-L-aspartate => L-Aspartate 4-semialdehyde. L-Aspartate 4-semialdehyde + Orthophosphate + NADP+ <=> 4-Phospho-L-aspartate + NADPH + H+ (R02291, EC 1.2.1.11). Catalysed by aspartate-semialdehyde dehydrogenase: BK049_00180.
(3) L-Aspartate 4-semialdehyde => (2S,4S)-4-Hydroxy-2,3,4,5-tetrahydrodipicolinate. L-Aspartate 4-semialdehyde + Pyruvate <=> (2S,4S)-4-Hydroxy-2,3,4,5-tetrahydrodipicolinate + H2O (R10147, EC 4.3.3.7). Catalysed by 4-hydroxy-tetrahydrodipicolinate synthase: BK049_00170, BK049_12145.
(4) (2S,4S)-4-Hydroxy-2,3,4,5-tetrahydrodipicolinate => 2,3,4,5-Tetrahydrodipicolinate. 2,3,4,5-Tetrahydrodipicolinate + NAD+ + H2O <=> (2S,4S)-4-Hydroxy-2,3,4,5-tetrahydrodipicolinate + NADH + H+ (R04198, EC 1.17.1.8). Catalysed by 4-hydroxy-tetrahydrodipicolinate reductase: BK049_17030. Alternatively: 2,3,4,5-Tetrahydrodipicolinate + NADP+ + H2O <=> (2S,4S)-4-Hydroxy-2,3,4,5-tetrahydrodipicolinate + NADPH + H+ (R04199, EC 1.17.1.8). Catalysed by 4-hydroxy-tetrahydrodipicolinate reductase: BK049_17030.
(5) 2,3,4,5-Tetrahydrodipicolinate => N-Acetyl-L-2-amino-6-oxopimelate. 2,3,4,5-Tetrahydrodipicolinate + Acetyl-CoA + H2O <=> N-Acetyl-L-2-amino-6-oxopimelate + CoA (R04364, EC 2.3.1.89). Catalysed by tetrahydrodipicolinate N-acetyltransferase: BK049_01480.
(6) N-Acetyl-L-2-amino-6-oxopimelate => N6-Acetyl-LL-2,6-diaminoheptanedioate. N6-Acetyl-LL-2,6-diaminoheptanedioate + 2-Oxoglutarate <=> N-Acetyl-L-2-amino-6-oxopimelate + L-Glutamate (R04467, EC 2.6.1.-). Catalysed by aminotransferase: BK049_01605.
(7) N6-Acetyl-LL-2,6-diaminoheptanedioate <=> LL-2,6-Diaminoheptanedioate. N6-Acetyl-LL-2,6-diaminoheptanedioate + H2O <=> Acetate + LL-2,6-Diaminoheptanedioate (R02733, EC 3.5.1.47). Catalysed by N-acetyldiaminopimelate deacetylase: BK049_01475.
(8) LL-2,6-Diaminoheptanedioate <=> meso-2,6-Diaminoheptanedioate (R02735, EC 5.1.1.7). Catalysed by diaminopimelate epimerase: BK049_12585.
(9) meso-2,6-Diaminoheptanedioate => L-Lysine. meso-2,6-Diaminoheptanedioate <=> L-Lysine + CO2 (R00451, EC 4.1.1.20). Catalysed by diaminopimelate decarboxylase: BK049_16610.

Lysine biosynthesis, succinyl-DAP pathway, aspartate => lysine (module M00016, partly present):
(1) L-Aspartate => 4-Phospho-L-aspartate. Reaction R00480 (BK049_00175, BK049_06075, BK049_14470), as in step 1 of module M00525.
(2) 4-Phospho-L-aspartate => L-Aspartate 4-semialdehyde. Reaction R02291 (BK049_00180), as in step 2 of module M00525.
(3) L-Aspartate 4-semialdehyde => (2S,4S)-4-Hydroxy-2,3,4,5-tetrahydrodipicolinate. Reaction R10147 (BK049_00170, BK049_12145), as in step 3 of module M00525.
(4) (2S,4S)-4-Hydroxy-2,3,4,5-tetrahydrodipicolinate => 2,3,4,5-Tetrahydrodipicolinate. Reaction R04198 (BK049_17030), as in step 4 of module M00525. Alternatively: Reaction R04199 (BK049_17030), as in step 4 of module M00525.
(5) 2,3,4,5-Tetrahydrodipicolinate => N-Succinyl-2-L-amino-6-oxoheptanedioate. Reaction R04365. No gene is listed for this step.
(6) N-Succinyl-2-L-amino-6-oxoheptanedioate <=> N-Succinyl-LL-2,6-diaminoheptanedioate. N-Succinyl-LL-2,6-diaminoheptanedioate + 2-Oxoglutarate <=> N-Succinyl-2-L-amino-6-oxoheptanedioate + L-Glutamate (R04475, EC 2.6.1.17). Catalysed by acetylornithine/N-succinyldiaminopimelate aminotransferase: argD (BK049_02665).
(7) N-Succinyl-LL-2,6-diaminoheptanedioate => LL-2,6-Diaminoheptanedioate. N-Succinyl-LL-2,6-diaminoheptanedioate + H2O <=> Succinate + LL-2,6-Diaminoheptanedioate (R02734, EC 3.5.1.18). Catalysed by succinyl-diaminopimelate desuccinylase: BK049_13800.
(8) LL-2,6-Diaminoheptanedioate <=> meso-2,6-Diaminoheptanedioate. Reaction R02735 (BK049_12585), as in step 8 of module M00525.
(9) meso-2,6-Diaminoheptanedioate => L-Lysine. Reaction R00451 (BK049_16610), as in step 9 of module M00525.

Further reactions:
  meso-2,6-Diaminoheptanedioate => UDP-N-acetylmuramoyl-L-alanyl-gamma-D-glutamyl-meso-2,6-diaminopimelate. ATP + UDP-N-acetylmuramoyl-L-alanyl-D-glutamate + meso-2,6-Diaminoheptanedioate <=> ADP + Orthophosphate + UDP-N-acetylmuramoyl-L-alanyl-gamma-D-glutamyl-meso-2,6-diaminopimelate (R02788, EC 6.3.2.13). Catalysed by UDP-N-acetylmuramoyl-L-alanyl-D-glutamate--2,6-diaminopimelate ligase: BK049_01015.
  UDP-N-acetylmuramoyl-L-alanyl-gamma-D-glutamyl-meso-2,6-diaminopimelate => UDP-N-acetylmuramoyl-L-alanyl-D-glutamyl-6-carboxy-L-lysyl-D-alanyl-D-alanine. ATP + UDP-N-acetylmuramoyl-L-alanyl-gamma-D-glutamyl-meso-2,6-diaminopimelate + D-Alanyl-D-alanine <=> ADP + Orthophosphate + UDP-N-acetylmuramoyl-L-alanyl-D-glutamyl-6-carboxy-L-lysyl-D-alanyl-D-alanine (R04617, EC 6.3.2.10). Catalysed by UDP-N-acetylmuramoyl-tripeptide--D-alanyl-D-alanine ligase: BK049_05710.
  L-Homoserine <=> L-Aspartate 4-semialdehyde. L-Homoserine + NAD+ <=> L-Aspartate 4-semialdehyde + NADH + H+ (R01773, EC 1.1.1.3). Catalysed by homoserine dehydrogenase: BK049_12540.
  L-Homoserine <=> L-Aspartate 4-semialdehyde. L-Homoserine + NADP+ <=> L-Aspartate 4-semialdehyde + NADPH + H+ (R01775, EC 1.1.1.3). Catalysed by homoserine dehydrogenase: BK049_12540.

Compounds on the reference map, across all species:
Acetyl-CoA; 2-Oxoglutarate; L-Lysine; L-Aspartate; L-Homoserine; 2-Oxoadipate; L-Aspartate 4-semialdehyde; N6-(L-1,3-Dicarboxypropyl)-L-lysine; LL-2,6-Diaminoheptanedioate; meso-2,6-Diaminoheptanedioate; L-2-Aminoadipate; (R)-2-Hydroxybutane-1,2,4-tricarboxylate; 4-Phospho-L-aspartate; L-2-Amino-6-oxoheptanedioate; 2,3,4,5-Tetrahydrodipicolinate; (Z)-But-1-ene-1,2,4-tricarboxylate; L-2-Aminoadipate 6-semialdehyde; N6-Acetyl-LL-2,6-diaminoheptanedioate; N-Succinyl-LL-2,6-diaminoheptanedioate; N-Succinyl-2-L-amino-6-oxoheptanedioate; UDP-N-acetylmuramoyl-L-alanyl-gamma-D-glutamyl-meso-2,6-diaminopimelate; UDP-N-acetylmuramoyl-L-alanyl-D-glutamyl-6-carboxy-L-lysyl-D-alanyl-D-alanine; alpha-Aminoadipoyl-S-acyl enzyme; N-Acetyl-L-2-amino-6-oxopimelate; L-2-Aminoadipate adenylate; Homoisocitrate; L-Pyrrolysine; LysW-gamma-L-alpha-aminoadipate; LysW-gamma-L-alpha-aminoadipyl 6-phosphate; LysW-gamma-L-alpha-aminoadipate 6-semialdehyde; LysW-gamma-L-lysine; (2S,4S)-4-Hydroxy-2,3,4,5-tetrahydrodipicolinate; (2R,3R)-3-Methylornithine; (2R,3R)-3-Methylornithinyl-N6-lysine; (2R,3R)-3-Methylglutamyl-5-semialdehyde-N6-lysine

Modules complete in this genome:
  Lysine biosynthesis, acetyl-DAP pathway, aspartate => lysine (M00525)

Related pathways:
  Glycolysis / Gluconeogenesis; Citrate cycle (TCA cycle); Alanine, aspartate and glutamate metabolism; Glycine, serine and threonine metabolism; Lysine degradation; Peptidoglycan biosynthesis; Pyruvate metabolism
